A KEGG organism pathway
Organism: Micromonospora ureilytica DB10_83 (Prokaryotes > Bacteria > Actinomycetota > Micromonosporales)
The steps and any description are KEGG's general ones. This genome's genes are matched to them by orthology.
Only part of this genome's gene assignments is listed here.

## Reactions
  4-Methyl-2-oxopentanoate + Thiamin diphosphate => 3-Methyl-1-hydroxybutyl-ThPP. 4-Methyl-2-oxopentanoate + Thiamin diphosphate <=> 3-Methyl-1-hydroxybutyl-ThPP + CO2 (R07601, EC 1.2.4.4). Catalysed by 2-oxoisovalerate dehydrogenase E1 component subunit alpha: pdhA (ACSTAZ_00595), pdhA (ACSTAZ_16240).
  3-Methyl-1-hydroxybutyl-ThPP + Enzyme N6-(lipoyl)lysine <=> [Dihydrolipoyllysine-residue (2-methylpropanoyl)transferase] S-(3-methylbutanoyl)dihydrolipoyllysine + Thiamin diphosphate (R07602, EC 1.2.4.4). Catalysed by 2-oxoisovalerate dehydrogenase E1 component subunit alpha: pdhA.
  Enzyme N6-(dihydrolipoyl)lysine => Enzyme N6-(lipoyl)lysine. Enzyme N6-(dihydrolipoyl)lysine + NAD+ <=> Enzyme N6-(lipoyl)lysine + NADH + H+ (R07618, EC 1.8.1.4). Catalysed by dihydrolipoyl dehydrogenase: lpdA (ACSTAZ_26310).
  3-Methyl-2-oxobutanoic acid + Thiamin diphosphate => 2-Methyl-1-hydroxypropyl-ThPP. 3-Methyl-2-oxobutanoic acid + Thiamin diphosphate <=> 2-Methyl-1-hydroxypropyl-ThPP + CO2 (R07599, EC 1.2.4.4). Catalysed by 2-oxoisovalerate dehydrogenase E1 component subunit alpha: pdhA.
  2-Methyl-1-hydroxypropyl-ThPP + Enzyme N6-(lipoyl)lysine <=> [Dihydrolipoyllysine-residue (2-methylpropanoyl)transferase] S-(2-methylpropanoyl)dihydrolipoyllysine + Thiamin diphosphate (R07600, EC 1.2.4.4). Catalysed by 2-oxoisovalerate dehydrogenase E1 component subunit alpha: pdhA.
  (S)-3-Methyl-2-oxopentanoic acid + Thiamin diphosphate => 2-Methyl-1-hydroxybutyl-ThPP. (S)-3-Methyl-2-oxopentanoic acid + Thiamin diphosphate <=> 2-Methyl-1-hydroxybutyl-ThPP + CO2 (R07603, EC 1.2.4.4). Catalysed by 2-oxoisovalerate dehydrogenase E1 component subunit alpha: pdhA.
  Enzyme N6-(lipoyl)lysine + 2-Methyl-1-hydroxybutyl-ThPP => [Dihydrolipoyllysine-residue (2-methylpropanoyl)transferase] S-(2-methylbutanoyl)dihydrolipoyllysine + Thiamin diphosphate. 2-Methyl-1-hydroxybutyl-ThPP + Enzyme N6-(lipoyl)lysine <=> [Dihydrolipoyllysine-residue (2-methylpropanoyl)transferase] S-(2-methylbutanoyl)dihydrolipoyllysine + Thiamin diphosphate (R07604, EC 1.2.4.4). Catalysed by 2-oxoisovalerate dehydrogenase E1 component subunit alpha: pdhA.

Name of this pathway: Valine, leucine and isoleucine degradation - Micromonospora ureilytica DB10_83
KEGG pathway mue00280
Class: Metabolism > Amino acid metabolism
